# Coenzyme metabolism > FMN/FAD biosynthesis > pyrimidine phosphatase (PyrP)

Organism: Glycine max
Source: MapMan bin assignment (PLAZA 5.0)

Genes assigned to this bin (2):
- LOC100782347 (5-amino-6-(5-phospho-D-ribitylamino)uracil phosphatase, chloroplastic)
- LOC100798181 (5-amino-6-(5-phospho-D-ribitylamino)uracil phosphatase, chloroplastic-like)

Identifier: 7.10.6
Parent bin: Coenzyme metabolism > FMN/FAD biosynthesis
